Biotin biosynthesis in Pseudochrobactrum saccharolyticum

Class: Cofactor biosynthesis. Proteins placed by automatic annotation (unreviewed entries).

Sub-pathway: 7,8-diaminononanoate from 8-amino-7-oxononanoate (SAM route)
Step 1 of 1: adenosylmethionine--8-amino-7-oxononanoate transaminase (EC 2.6.1.62). Genes: bioA (HNQ68_000522, A0A7W8AIQ2)
  (8S)-8-amino-7-oxononanoate + S-adenosyl-L-methionine = S-adenosyl-4-methylsulfanyl-2-oxobutanoate + (7R,8S)-7,8-diammoniononanoate [RHEA:16861]

Sub-pathway: biotin from 7,8-diaminononanoate
Step 1 of 2: dethiobiotin synthase (EC 6.3.3.3). Genes: bioD (HNQ68_000523, A0A7W8AIS1)
  (7R,8S)-7,8-diammoniononanoate + CO2 + ATP = (4R,5S)-dethiobiotin + ADP + phosphate + 3 H(+) [RHEA:15805]
  (7R,8S)-8-amino-7-(carboxyamino)nonanoate + ATP = (4R,5S)-dethiobiotin + ADP + phosphate + H(+) [RHEA:63684]
Step 2 of 2: biotin synthase (EC 2.8.1.6). Genes: bioB (HNQ68_000525, A0A7W8ENX2)
  (4R,5S)-dethiobiotin + (sulfur carrier)-SH + 2 reduced [2Fe-2S]-[ferredoxin] + 2 S-adenosyl-L-methionine = (sulfur carrier)-H + biotin + 2 5'-deoxyadenosine + 2 L-methionine + 2 oxidized [2Fe-2S]-[ferredoxin] [RHEA:22060]

Not placed at a step:
Member. Genes: bioZ (HNQ68_000521, A0A7W8AHM0)
  glutaryl-CoA + malonyl-[ACP] + H(+) = 3-oxo-6-carboxyhexanoyl-[ACP] + CO2 + CoA [RHEA:67904]
  malonyl-[ACP] + an acyl-CoA + H(+) = a 3-oxoacyl-[ACP] + CO2 + CoA [RHEA:44448]
